Path2Models BMID000000141470: Glycerophospholipid metabolism
Organism: Gibberella zeae (strain PH-1 / ATCC MYA-4620 / FGSC 9075 / NRRL 31084)
43 reactions and 37 genes.
The model assigns no subsystems; reactions are grouped by the KEGG pathway of their KEGG reaction, so a group may be only a fragment of its pathway. Arrows are two-way because the pipeline did not curate directions.

1. CDP-diacylglycerol:L-serine 3-phosphatidyltransferase, EC 2.7.8.8
   H(+) + CMP + 3-sn-phosphatidyl-L-serine ⇌ a CDP-diacylglycerol + L-serine  (intracellular)
   Genes: FG06370_1

2. CDP-diacylglycerol:myo-inositol 3-phosphatidyltransferase, EC 2.7.8.11
   H(+) + CMP + a 1-phosphatidyl-1D-myo-inositol ⇌ myo-inositol + a CDP-diacylglycerol  (intracellular)
   Genes: FG05154_1

3. CTP:phosphatidate cytidyltransferase, EC 2.7.7.41
   H(+) + diphosphate(3-) + a CDP-diacylglycerol ⇌ H(+) + a 1,2-diacylglycerol-3-phosphate + CTP(3-)  (intracellular)
   Genes: FG04237_1

4. 1,2-diacyl-sn-glycerol 3-phosphate phosphohydrolase, EC 3.1.3.4, 3.1.3.81
   1,2-diacyl-sn-glycerol + phosphate ⇌ a 1,2-diacylglycerol-3-phosphate + H2O  (intracellular)
   Genes: FG00866_1

5. acyl-CoA:1-acyl-sn-glycerol-3-phosphate 2-O-acyltransferase, EC 2.3.1.51
   a 1,2-diacylglycerol-3-phosphate + CoA ⇌ 1-acyl-sn-glycerol 3-phosphate + acyl-CoA  (intracellular)
   Genes: FG06642_1 or FG07555_1

6. acyl-CoA:sn-glycerol-3-phosphate 1-O-acyltransferase, EC 2.3.1.15
   CoA + 1-acyl-sn-glycerol 3-phosphate ⇌ acyl-CoA + sn-glycerol 3-phosphate(2-)  (intracellular)
   Genes: FG08766_1

7. Acyl-CoA:glycerone-phosphate O-acyltransferase, EC 2.3.1.42
   CoA + 1-acylglycerone 3-phosphate ⇌ acyl-CoA + glycerone phosphate  (intracellular)
   Genes: FG08766_1

8. R09037, EC 2.3.1.-
   CoA + a cardiolipin ⇌ a monolysocardiolipin + acyl-CoA  (intracellular)
   Genes: FG05394_1

9. cardiolipin acylhydrolase, EC 3.1.1.-
   H2O + a cardiolipin ⇌ H(+) + a monolysocardiolipin + fatty acid anion  (intracellular)
   Genes: FG05008_1

10. Phosphatidylcholine 2-acylhydrolase, EC 3.1.1.4
   H(+) + fatty acid anion + 1-acylglycerophosphocholine ⇌ H(+) + a 1,2-diacyl-sn-glycero-3-phosphocholine + H2O  (intracellular)
   Genes: FG01969_1 or FG03176_1 or FG07555_1

11. Phosphatidylcholine cholinephosphohydrolase, EC 3.1.4.3
   H(+) + choline phosphate + 1,2-diacyl-sn-glycerol ⇌ a 1,2-diacyl-sn-glycero-3-phosphocholine + H2O  (intracellular)
   Genes: FG11236_1

12. Phosphatidylcholine phosphatidohydrolase, EC 3.1.4.4
   H(+) + a 1,2-diacylglycerol-3-phosphate + choline ⇌ a 1,2-diacyl-sn-glycero-3-phosphocholine + H2O  (intracellular)
   Genes: FG01973_1 or FG06175_1 or FG09917_1

13. S-Adenosyl-L-methionine:phosphatidyl-N-dimethylethanolamine N-methyltransferase, EC 2.1.1.16, 2.1.1.71
   H(+) + a 1,2-diacyl-sn-glycero-3-phosphocholine + S-adenosyl-L-homocysteine ⇌ S-adenosyl-L-methionine + phosphatidyl-N,N-dimethylethanolamine  (intracellular)
   Genes: FG08613_1

14. S-Adenosyl-L-methionine:phosphatidyl-N-methylethanolamine N-methyltransferase, EC 2.1.1.16, 2.1.1.71
   H(+) + S-adenosyl-L-homocysteine + phosphatidyl-N,N-dimethylethanolamine ⇌ S-adenosyl-L-methionine + phosphatidyl-N-methylethanolamine  (intracellular)
   Genes: FG08613_1

15. S-Adenosyl-L-methionine:phosphatidylethanolamine N-methyltransferase, EC 2.1.1.17
   H(+) + S-adenosyl-L-homocysteine + phosphatidyl-N-methylethanolamine ⇌ S-adenosyl-L-methionine + sn-glycero-3-phosphoethanolamine zwitterion  (intracellular)
   Genes: FG05066_1

16. S-adenosyl-L-methionine:1,2-diacyl-sn-glycerol 3-amino-3-carboxypropyltransferase
   H(+) + a diacylglycerolhomoserine + 5'-S-methyl-5'-thioadenosine ⇌ S-adenosyl-L-methionine + 1,2-diacyl-sn-glycerol  (intracellular)
   Genes: FG00742_1

17. Phosphatidylglycerol cholinephosphohydrolase, EC 3.1.4.3
   H2O + sn-glycerol 3-phosphate(2-) ⇌ H(+) + 1,2-diacyl-sn-glycerol + sn-glycerol 3-phosphate(2-)  (intracellular)
   Genes: FG11236_1

18. Phosphatidylethanolamine ethanolaminephosphohydrolase, EC 3.1.4.3
   H2O + sn-glycero-3-phosphoethanolamine zwitterion ⇌ phosphoethanolamine + 1,2-diacyl-sn-glycerol  (intracellular)
   Genes: FG11236_1

19. CDPethanolamine:1,2-diacylglycerol ethanolaminephosphotransferase, EC 2.7.8.1
   H(+) + CMP + sn-glycero-3-phosphoethanolamine zwitterion ⇌ CDP-ethanolamine(1-) + 1,2-diacyl-sn-glycerol  (intracellular)
   Genes: FG08706_1 or FG09402_1

20. ATP:1,2-diacylglycerol 3-phosphotransferase, EC 2.7.1.107
   H(+) + a 1,2-diacylglycerol-3-phosphate + ADP ⇌ ATP + 1,2-diacyl-sn-glycerol  (intracellular)
   Genes: FG00866_1

21. CTP:1,2-diacyl-sn-glycerol 3-phosphotransferase, EC 2.7.1.174
   H(+) + a 1,2-diacylglycerol-3-phosphate + CDP ⇌ 1,2-diacyl-sn-glycerol + CTP(3-)  (intracellular)
   Genes: FG00866_1

22. CTP:choline-phosphate cytidylyltransferase, EC 2.7.7.15
   H(+) + choline phosphate + CTP(3-) ⇌ H(+) + diphosphate(3-) + CDP-choline(1-)  (intracellular)
   Genes: FG10005_1

23. CTP:ethanolamine-phosphate cytidylyltransferase, EC 2.7.7.14
   H(+) + diphosphate(3-) + CDP-ethanolamine(1-) ⇌ H(+) + phosphoethanolamine + CTP(3-)  (intracellular)
   Genes: FG04571_1

24. ATP:ethanolamine O-phosphotransferase, EC 2.7.1.82
   H(+) + phosphoethanolamine + ADP ⇌ ethanolamine + ATP  (intracellular)
   Genes: FG01309_1

25. Phosphatidylethanolamine phosphatidohydrolase, EC 3.1.4.4
   H2O + sn-glycero-3-phosphoethanolamine zwitterion ⇌ a 1,2-diacylglycerol-3-phosphate + ethanolamine  (intracellular)
   Genes: FG01973_1 or FG06175_1 or FG09917_1

26. sn-Glycero-3-phosphoethanolamine glycerophosphohydrolase, EC 3.1.4.2, 3.1.4.46
   H2O + sn-glycero-3-phosphoethanolamine zwitterion ⇌ H(+) + ethanolamine + sn-glycerol 3-phosphate(2-)  (intracellular)
   Genes: FG07491_1 or FG09920_1

27. L-1-phosphatidylethanolamine:L-serine phosphatidyltransferase, EC 2.7.8.29
   ethanolamine + 3-sn-phosphatidyl-L-serine ⇌ sn-glycero-3-phosphoethanolamine zwitterion + L-serine  (intracellular)
   Genes: FG01865_1 or FG02001_1 or FG10007_1

28. Phosphatidylethanolamine 2-acylhydrolase, EC 3.1.1.4
   H2O + sn-glycero-3-phosphoethanolamine zwitterion ⇌ H(+) + fatty acid anion + 1-acyl-sn-glycero-3-phosphoethanolamine  (intracellular)
   Genes: FG01969_1 or FG03176_1 or FG07555_1

29. 1-Acyl-sn-glycero-3-phosphoethanolamine aldehydohydrolase, EC 3.1.1.5
   H2O + 1-acyl-sn-glycero-3-phosphoethanolamine ⇌ H(+) + sn-glycero-3-phosphoethanolamine zwitterion + fatty acid anion  (intracellular)
   Genes: FG02073_1 or FG03875_1 or FG05297_1

30. L-2-Lysophosphatidylethanolamine aldehydohydrolase, EC 3.1.1.5
   H2O + 2-acyl-sn-glycero-3-phosphoethanolamine ⇌ sn-glycero-3-phosphoethanolamine zwitterion + fatty acid anion  (intracellular)
   Genes: FG05297_1

31. R02744, EC 3.1.1.5
   H2O + 2-acylglycerophosphocholine ⇌ H(+) + L-alpha-glycerophosphocholine + fatty acid anion  (intracellular)
   Genes: FG05297_1

32. 1-Acyl-sn-glycero-3-phosphocholine acylhydrolase, EC 3.1.1.4, 3.1.1.5
   H2O + 1-acylglycerophosphocholine ⇌ L-alpha-glycerophosphocholine + fatty acid anion  (intracellular)
   Genes: FG02073_1 or FG03875_1 or FG05297_1

33. sn-Glycero-3-phosphocholine glycerophosphohydrolase, EC 3.1.4.2, 3.1.4.46
   H2O + L-alpha-glycerophosphocholine ⇌ H(+) + sn-glycerol 3-phosphate(2-) + choline  (intracellular)
   Genes: FG07491_1 or FG09920_1

34. ATP:choline phosphotransferase, EC 2.7.1.32
   H(+) + choline phosphate + ADP ⇌ ATP + choline  (intracellular)
   Genes: FG09539_1

35. Phosphocholine phosphohydrolase, EC 2.7.7.15, 3.1.3.75
   H2O + choline phosphate ⇌ phosphate + choline  (intracellular)
   Genes: FG09539_1

36. sn-Glycerol-3-phosphate:NAD+ 2-oxidoreductase, EC 1.1.1.261, 1.1.1.8, 1.1.1.94
   H(+) + NADH(2-) + glycerone phosphate ⇌ sn-glycerol 3-phosphate(2-) + NAD(+)  (intracellular)
   Genes: FG05023_1

37. sn-Glycerol-3-phosphate:(acceptor) 2-oxidoreductase, EC 1.1.5.3, 1.1.99.5
   H(+) + sn-glycerol 3-phosphate(2-) + FAD ⇌ H(+) + FADH2 + glycerone phosphate  (intracellular)
   Genes: FG03249_1

38. CDP-diacylglycerol:sn-glycerol-3-phosphate 3-phosphatidyltransferase, EC 2.7.8.5
   H(+) + CMP + 3-(3-sn-phosphatidyl)-sn-glycerol 1-phosphate ⇌ a CDP-diacylglycerol + sn-glycerol 3-phosphate(2-)  (intracellular)
   Genes: FG09004_1

39. CDP-diacylglycerol:phosphatidylglycerol 3-phosphatidyltransferase, EC 2.7.8.-, 2.7.8.5
   H(+) + CMP + a cardiolipin ⇌ a CDP-diacylglycerol + sn-glycerol 3-phosphate(2-)  (intracellular)
   Genes: FG02593_1

40. R07390, EC 2.7.8.-
   alditol + a cardiolipin ⇌ 2 sn-glycerol 3-phosphate(2-)  (intracellular)
   Genes: FG02593_1

41. Phsophatidyl-L-serine carboxy-lyase, EC 4.1.1.65
   H(+) + 3-sn-phosphatidyl-L-serine ⇌ CO(2) + sn-glycero-3-phosphoethanolamine zwitterion  (intracellular)
   Genes: FG01865_1 or FG02001_1 or FG10007_1

42. S-adenosylmethionine:diacylglycerylhomoserine N-methyltransferase (diacylglyceryl-N,N,N-trimethylhomoserine-forming)
   3 H(+) + a diacylglyceryl-N,N,N-trimethylhomoserine + 3 S-adenosyl-L-homocysteine ⇌ a diacylglycerolhomoserine + 3 S-adenosyl-L-methionine  (intracellular)
   Genes: FG00742_1

43. R02756, EC 1.1.1.101
   H(+) + 1-acylglycerone 3-phosphate + NADPH ⇌ 1-acyl-sn-glycerol 3-phosphate + NADP(+)  (intracellular)
   Genes: FG02247_1